A KEGG organism pathway
Organism: Flavobacterium oryzicola (Prokaryotes > Bacteria > Bacteroidota > Flavobacterium)
Derived from the reference map by orthology, which does not show that the pathway is active here.
Only part of this genome's gene assignments is listed here.

[Reactions]
D-Fructose 6-phosphate => D-Glucosamine 6-phosphate. L-Glutamine + D-Fructose 6-phosphate <=> L-Glutamate + D-Glucosamine 6-phosphate (R00768, EC 2.6.1.16). Catalysed by glutamine---fructose-6-phosphate transaminase (isomerizing): glmS (PQ463_17110).
UDP-N-acetyl-alpha-D-glucosamine => UDP-N-acetyl-3-(1-carboxyvinyl)-D-glucosamine. Phosphoenolpyruvate + UDP-N-acetyl-alpha-D-glucosamine <=> UDP-N-acetyl-3-(1-carboxyvinyl)-D-glucosamine + Orthophosphate (R00660, EC 2.5.1.7). Catalysed by UDP-N-acetylglucosamine 1-carboxyvinyltransferase: murA (PQ463_13865).
UDP-glucose <=> UDP-alpha-D-galactose (R00291, EC 5.1.3.2). Catalysed by UDP-glucose 4-epimerase: galE (PQ463_21660).
N-Acetylmuramic acid 6-phosphate <=> N-Acetyl-D-glucosamine 6-phosphate. (R)-Lactate + N-Acetyl-D-glucosamine 6-phosphate <=> N-Acetylmuramic acid 6-phosphate + H2O (R08555, EC 4.2.1.126). Catalysed by N-acetylmuramic acid 6-phosphate etherase: murQ (PQ463_02170).

Name of this pathway: Amino sugar and nucleotide sugar metabolism - Flavobacterium oryzicola
KEGG pathway foy00520
Class: Metabolism > Glycan biosynthesis and metabolism
